UMP biosynthesis via de novo pathway in Labrys okinawensis

Class: Pyrimidine metabolism. Proteins placed by automatic annotation (unreviewed entries).

Sub-pathway: (S)-dihydroorotate from bicarbonate
Step 1 of 3: carbamoyl-phosphate synthase (glutamine-hydrolyzing) (EC 6.3.5.5); glutaminase (EC 3.5.1.2). Genes: carA (C5L14_27635, A0A2S9Q4Q9)
  hydrogencarbonate + L-glutamine + 2 ATP + H2O = carbamoyl phosphate + L-glutamate + 2 ADP + phosphate + 2 H(+) [RHEA:18633]
  L-glutamine + H2O = L-glutamate + NH4(+) [RHEA:15889]
Step 1 of 3: carbamoyl-phosphate synthase (glutamine-hydrolyzing) (EC 6.3.5.5); carbamoyl-phosphate synthase (ammonia) (EC 6.3.4.16). Genes: carB (C5L14_27660, A0A2S9Q4S1)
  hydrogencarbonate + L-glutamine + 2 ATP + H2O = carbamoyl phosphate + L-glutamate + 2 ADP + phosphate + 2 H(+) [RHEA:18633]
  hydrogencarbonate + NH4(+) + 2 ATP = carbamoyl phosphate + 2 ADP + phosphate + 2 H(+) [RHEA:18029]
Step 2 of 3: aspartate carbamoyltransferase (EC 2.1.3.2). Genes: pyrB (C5L14_23725, A0A2S9Q6H5)
  carbamoyl phosphate + L-aspartate = N-carbamoyl-L-aspartate + phosphate + H(+) [RHEA:20013]

Sub-pathway: orotate from (S)-dihydroorotate (quinone route)
Step 1 of 1: dihydroorotate dehydrogenase (quinone) (EC 1.3.5.2). Genes: pyrD (C5L14_22425, A0A2S9Q797)
  (S)-dihydroorotate + a quinone = orotate + a quinol [RHEA:30187]

Sub-pathway: UMP from orotate
Step 1 of 2: orotate phosphoribosyltransferase (EC 2.4.2.10). Genes: pyrE (C5L14_27950, A0A2S9Q528)
  orotidine 5'-phosphate + diphosphate = orotate + 5-phospho-alpha-D-ribose 1-diphosphate [RHEA:10380]
Step 2 of 2: orotidine-5'-phosphate decarboxylase (EC 4.1.1.23). Genes: pyrF (C5L14_29005, A0A2S9Q445)
  orotidine 5'-phosphate + H(+) = UMP + CO2 [RHEA:11596]
